EMBL GEMs Clostridium hungatei DSM 14427: genome-scale metabolic model of Clostridium hungatei DSM 14427
Built automatically with CarveMe from the RefSeq genome (Machado et al. 2018, PMID 30192979).

The model has 1380 reactions, 1047 metabolites and 740 genes. Metabolites by compartment: cytosol 736, periplasm 159, extracellular space 152.
The model file names no subsystems; reactions are grouped by the subsystem or pathway that their identifiers have in BiGG, VMH, KEGG or MetaCyc, so a group may be only a fragment of its pathway.

Subsystems (reactions, genes):
- Exchange and demand reactions: 152, 0
- Cell Envelope Biosynthesis: 118, 45
- Glycerophospholipid metabolism: 109, 14
- Cofactor and Prosthetic Group Biosynthesis: 106, 96
- Transport, Inner Membrane: 102, 53
- Nucleotide Salvage Pathway: 84, 51
- Alternate Carbon Metabolism: 71, 85
- Transport, Outer Membrane Porin: 61, 1
- Transport: 60, 76
- Membrane Lipid Metabolism: 29, 7
- Transport, extracellular: 28, 13
- Inorganic Ion Transport and Metabolism: 25, 16
- Purine and Pyrimidine Biosynthesis: 24, 23
- Tyrosine, Tryptophan, and Phenylalanine Metabolism: 23, 39
- Arginine and proline metabolism: 20, 21
- Methionine Metabolism: 19, 19
- Glycolysis / Gluconeogenesis: 19, 32
- Reactions with no subsystem: 16, 21
- Valine, leucine, and isoleucine metabolism: 14, 15
- Amino Acid Metabolism: 13, 10
- Murein Biosynthesis: 12, 5
- Murein Recycling: 11, 8
- Threonine and Lysine Metabolism: 11, 13
- Transport, Outer Membrane: 10, 1
- Cysteine Metabolism: 10, 13
- Histidine metabolism: 10, 12
- Amino acids and related molecules: 9, 7
- Folate Metabolism: 9, 6
- Citric Acid Cycle: 8, 11
- Glycine and Serine Metabolism: 8, 10
- Pentose phosphate pathway: 8, 13
- 4 hydroxyphenylacetate catabolism: 7, 1
- Oxidative Phosphorylation: 7, 7
- Energy Metabolism: 7, 13
- Pyruvate metabolism: 6, 7
- Alanine and Aspartate Metabolism: 6, 12
- Nitrogen metabolism: 6, 4
- Xylan Metabolism: 6, 5
- Vitamins and Cofactor Biosynthesis: 6, 5
- Nucleotides and nucleic acids: 5, 2
- Methylglyoxal Metabolism: 5, 8
- Fatty Acid Metabolism: 5, 0
- Glucan Metabolism: 5, 4
- Nucleotide Metabolism: 4, 4
- Pyrimidine metabolism: 4, 4
- Fructose and mannose metabolism: 4, 7
- Galactose metabolism: 4, 3
- Anaplerotic Reactions: 4, 3
- NAD Metabolism: 4, 3
- Fatty Acid Degradation: 3, 4
- Lysine biosynthesis: 3, 2
- Fatty acid activation: 3, 3
- Membrane bioenergetics: 3, 2
- Central Metabolism: 3, 3
- Lipids: 2, 1
- Propanoate metabolism: 2, 2
- Glycerolipid metabolism: 2, 3
- Tryptophan metabolism: 2, 6
- Purine metabolism: 2, 0
- Sulfur metabolism: 2, 1
- ATP-driven transport: 2, 8
- Aromatic Compound degradation: 2, 0
- Starch and sucrose metabolism: 2, 2
- Butanoate metabolism: 2, 1
- Fatty acid synthesis: 2, 0
- Cellulose Metabolism: 2, 2
- cyanophycin metabolism: 2, 2
- Folate biosynthesis: 2, 0
- Riboflavin metabolism: 2, 2
- Polyprenyl Metabolism: 2, 1
- Glutamate metabolism: 2, 3
- Glyoxylate Metabolism: 2, 1
- Laminarine Metabolism: 2, 3
- Mannitol Metabolism: 2, 1
- Biomass and maintenance functions: 2, 4
- TCA cycle: 2, 2
- Gluconeogenesis: 2, 1
- Urea cycle and metabolism of amino groups: 1, 0
- Aminosugars metabolism: 1, 0
- Vitamins & Cofactor Biosynthesis: 1, 1
- Thiamine metabolism: 1, 1
- Phenylalanine, tyrosine and tryptophan biosynthesis: 1, 2
- Coenzymes and prosthetic groups: 1, 1
- Pyrimidine catabolism: 1, 1
- Phosphate and sulfur: 1, 0
- Glyoxylate and dicarboxylate metabolism: 1, 1
- Glutathione metabolism: 1, 2
- Nitrite metabolism: 1, 1
- Tyrosine metabolism: 1, 1
- Carbohydrates and related molecules: 1, 1
- Inositol phosphate metabolism: 1, 1
- Nicotinate and nicotinamide metabolism: 1, 1
- Nitrate Reduction Pathway: 1, 0
- Redox Metabolism: 1, 1
- Raffinose Metabolism: 1, 1
- Secondary transporters: 1, 0
- Cofactor Metabolism: 1, 0
- Glycogen and sucrose metabolism: 1, 0
- FUM transport: 1, 0
- Glycine, serine, alanine, and threonine metabolism: 1, 2
- Aminosugar metabolism: 1, 2
- Transport, ABC system: 1, 5

Biomass reaction Biomass reaction: 0.000215957 10-Formyltetrahydrofolate + 0.497466 L-Alanine + 0.000215957 S-Adenosyl-L-methionine + 0.286451 L-Arginine + 0.233442 L-Asparagine + 0.233442 L-Aspartate + 52.4155 ATP + 0.00504062 Calcium + 0.00504062 Chloride + 0.000557809 Coenzyme A + 9.68419e-05 Co2+ + 0.129292 CTP + 0.000686609 Cu2+ + 0.0886878 L-Cysteine + 0.0253397 DATP + 0.0261638 DCTP + 0.0261638 DGTP + 0.0253397 DTTP + 0.000215957 Flavin adenine dinucleotide oxidized + 0.00650293 Fe2+ + 0.00756142 Fe3+ + 0.254849 L-Glutamine + 0.254849 L-Glutamate + 0.59329 Glycine + 0.208303 GTP + 47.0666 H2O + 0.0917461 L-Histidine + 0.281354 L-Isoleucine + 0.189029 Potassium + 0.436303 L-Leucine + 0.332324 L-Lysine + 0.148832 L-Methionine + 0.00840103 Magnesium + 0.000215957 5,10-Methylenetetrahydrofolate + 0.000669178 Mn2+ + 9.68419e-05 Menaquinol 8 + 0.00177318 Nicotinamide adenine dinucleotide + 0.000432883 Nicotinamide adenine dinucleotide phosphate + 0.179414 L-Phenylalanine + 0.214074 L-Proline + 0.000215957 Pyridoxal 5'-phosphate + 0.000215957 Riboflavin + 0.208977 L-Serine + 0.004201 Sulfate + 0.000215957 5,6,7,8-Tetrahydrofolate + 0.000215957 Thiamine diphosphate + 0.245675 L-Threonine + 0.0550478 L-Tryptophan + 0.133541 L-Tyrosine + 0.0968419 Undecaprenyl-diphospho-N-acetylmuramoyl-(N-acetylglucosamine)-L-ala-D-glu-meso-2,6-diaminopimeloyl-D-ala-D-ala + 0.139553 UTP + 0.409798 L-Valine + 0.000330231 Zinc => 52.2462 ADP + 52.2462 H+ + 52.242 Phosphate + 0.749462 Diphosphate